Coenzyme A biosynthesis in Gossypium raimondii

Class: Cofactor biosynthesis. Proteins placed by automatic annotation (unreviewed entries).

Sub-pathway: CoA from (R)-pantothenate
Step 1 of 5: pantothenate kinase (EC 2.7.1.33). Genes: B456_007G001600 (A0A0D2T6F2), B456_008G295400 (A0A0D2TF53)
  (R)-pantothenate + ATP = (R)-4'-phosphopantothenate + ADP + H(+) [RHEA:16373]
  (R)-4'-phosphopantetheine + H2O = (R)-pantetheine + phosphate [RHEA:68328]
  (R)-4'-phosphopantothenate + H2O = (R)-pantothenate + phosphate [RHEA:68332]
  (R)-4'-phosphopantetheine sulfonate + H2O = (R)-pantetheine sulfonate + phosphate [RHEA:68336]
Step 1 of 5: pantothenate kinase (EC 2.7.1.33). Genes: B456_008G295400 (A0A0D2Q494)
  (R)-pantothenate + ATP = (R)-4'-phosphopantothenate + ADP + H(+) [RHEA:16373]
  (R)-4'-phosphopantothenate + H2O = (R)-pantothenate + phosphate [RHEA:68332]
  (R)-4'-phosphopantetheine sulfonate + H2O = (R)-pantetheine sulfonate + phosphate [RHEA:68336]
  (R)-4'-phosphopantetheine + H2O = (R)-pantetheine + phosphate [RHEA:68328]
